L-asparagine biosynthesis in Muribaculum gordoncarteri

Class: Amino-acid biosynthesis. Proteins placed by automatic annotation (unreviewed entries).

Sub-pathway: L-asparagine from L-aspartate (ammonia route)
Step 1 of 1: aspartate--ammonia ligase (EC 6.3.1.1). Genes: asnA (E7746_11205, A0A4P7VQ09)
  L-aspartate + NH4(+) + ATP = L-asparagine + AMP + diphosphate + H(+) [RHEA:11372]
